# Migut.A00430 targets

Organism: Mimulus guttatus
Source: PlantRegMap
Method: promoter scan with the factor's binding motif, no further support

Genes with the motif in their promoter (731):
Migut.A00096, Migut.A00139, Migut.A00144, Migut.A00226, Migut.A00298, Migut.A00351, Migut.A00411, Migut.A00421, Migut.A00435, Migut.A00492, Migut.A00532, Migut.A00546, Migut.A00588, Migut.A00591, Migut.A00603, Migut.A00666, Migut.A00762, Migut.A00831, Migut.A00835, Migut.A00858, Migut.A00860, Migut.A00861, Migut.A00869, Migut.A00870, Migut.A00920,
Migut.A00934, Migut.A00956, Migut.A01127, Migut.A01156, Migut.A01164, Migut.A01166, Migut.A01170, Migut.A01171, Migut.A01204, Migut.B00037, Migut.B00066, Migut.B00123, Migut.B00174, Migut.B00200, Migut.B00338, Migut.B00347, Migut.B00400, Migut.B00446, Migut.B00457, Migut.B00458, Migut.B00517, Migut.B00623, Migut.B00631, Migut.B00738, Migut.B00741,
Migut.B00743, Migut.B00773, Migut.B00775, Migut.B00777, Migut.B00823, Migut.B00958, Migut.B00981, Migut.B01006, Migut.B01029, Migut.B01082, Migut.B01151, Migut.B01171, Migut.B01179, Migut.B01356, Migut.B01357, Migut.B01373, Migut.B01374, Migut.B01378, Migut.B01431, Migut.B01536, Migut.B01545, Migut.B01610, Migut.B01712, Migut.B01758, Migut.B01823,
Migut.B01854, Migut.B01861, Migut.B01862, Migut.B01863, Migut.B01864, Migut.B01893, Migut.B01916, Migut.C00005, Migut.C00013, Migut.C00027, Migut.C00142, Migut.C00192, Migut.C00193, Migut.C00282, Migut.C00361, Migut.C00406, Migut.C00415, Migut.C00425, Migut.C00426, Migut.C00470, Migut.C00472, Migut.C00491, Migut.C00534, Migut.C00570, Migut.C00571,
Migut.C00601, Migut.C00615, Migut.C00638, Migut.C00642, Migut.C00701, Migut.C00735, Migut.C00768, Migut.C00827, Migut.C00877, Migut.C00909, Migut.C01020, Migut.C01052, Migut.C01063, Migut.C01178, Migut.C01265, Migut.C01296, Migut.C01297, Migut.C01393, Migut.C01394, Migut.D00036, Migut.D00087, Migut.D00214, Migut.D00233, Migut.D00353, Migut.D00416,
Migut.D00499, Migut.D00568, Migut.D00574, Migut.D00580, Migut.D00655, Migut.D00707, Migut.D00748, Migut.D00768, Migut.D00778, Migut.D00846, Migut.D00891, Migut.D00904, Migut.D00913, Migut.D01019, Migut.D01054, Migut.D01159, Migut.D01192, Migut.D01206, Migut.D01239, Migut.D01489, Migut.D01493, Migut.D01503, Migut.D01547, Migut.D01562, Migut.D01627,
Migut.D01634, Migut.D01696, Migut.D01707, Migut.D01710, Migut.D01730, Migut.D01806, Migut.D01837, Migut.D01839, Migut.D01898, Migut.D01942, Migut.D02002, Migut.D02016, Migut.D02032, Migut.D02041, Migut.D02064, Migut.D02068, Migut.D02092, Migut.D02107, Migut.D02112, Migut.D02151, Migut.D02156, Migut.D02207, Migut.D02239, Migut.D02264, Migut.D02270,
Migut.D02315, Migut.D02337, Migut.D02388, Migut.D02393, Migut.D02490, Migut.D02494, Migut.D02495, Migut.D02515, Migut.D02519, Migut.D02562, Migut.D02598, Migut.E00253, Migut.E00292, Migut.E00321, Migut.E00396, Migut.E00430, Migut.E00436, Migut.E00437, Migut.E00450, Migut.E00466, Migut.E00494, Migut.E00549, Migut.E00643, Migut.E00647, Migut.E00803,
Migut.E00811, Migut.E00834, Migut.E00847, Migut.E00869, Migut.E00882, Migut.E00901, Migut.E00928, Migut.E01005, Migut.E01065, Migut.E01112, Migut.E01136, Migut.E01163, Migut.E01164, Migut.E01170, Migut.E01171, Migut.E01174, Migut.E01237, Migut.E01265, Migut.E01354, Migut.E01358, Migut.E01409, Migut.E01427, Migut.E01488, Migut.E01535, Migut.E01539,
Migut.E01550, Migut.E01590, Migut.E01607, Migut.E01615, Migut.E01624, Migut.E01639, Migut.E01654, Migut.E01728, Migut.E01751, Migut.E01753, Migut.E01783, Migut.F00031, Migut.F00081, Migut.F00177, Migut.F00367, Migut.F00426, Migut.F00483, Migut.F00513, Migut.F00559, Migut.F00591, Migut.F00611, Migut.F00665, Migut.F00728, Migut.F00795, Migut.F00865,
Migut.F00888, Migut.F00946, Migut.F00960, Migut.F00961, Migut.F00962, Migut.F00996, Migut.F01082, Migut.F01105, Migut.F01163, Migut.F01199, Migut.F01202, Migut.F01243, Migut.F01266, Migut.F01360, Migut.F01366, Migut.F01444, Migut.F01468, Migut.F01491, Migut.F01553, Migut.F01608, Migut.F01631, Migut.F01664, Migut.F01671, Migut.F01719, Migut.F01796,
Migut.F01807, Migut.F01810, Migut.F01906, Migut.F01951, Migut.F01957, Migut.F01962, Migut.F01996, Migut.F02053, Migut.F02061, Migut.F02134, Migut.G00026, Migut.G00045, Migut.G00050, Migut.G00172, Migut.G00203, Migut.G00229, Migut.G00316, Migut.G00323, Migut.G00481, Migut.G00482, Migut.G00652, Migut.G00654, Migut.G00669, Migut.G00674, Migut.G00704,
Migut.G00738, Migut.G00739, Migut.G00765, Migut.G00787, Migut.G00813, Migut.G00877, Migut.G00878, Migut.G00945, Migut.G01044, Migut.G01045, Migut.G01050, Migut.G01053, Migut.G01065, Migut.G01135, Migut.G01141, Migut.G01146, Migut.G01198, Migut.G01199, Migut.G01221, Migut.G01224, Migut.G01259, Migut.G01261, Migut.G01266, Migut.G01302, Migut.G01337,
Migut.H00018, Migut.H00029, Migut.H00084, Migut.H00129, Migut.H00138, Migut.H00161, Migut.H00222, Migut.H00228, Migut.H00231, Migut.H00249, Migut.H00255, Migut.H00410, Migut.H00531, Migut.H00537, Migut.H00619, Migut.H00679, Migut.H00700, Migut.H00797, Migut.H00810, Migut.H00938, Migut.H00940, Migut.H00950, Migut.H00977, Migut.H00978, Migut.H00989,
Migut.H01004, Migut.H01032, Migut.H01037, Migut.H01071, Migut.H01100, Migut.H01114, Migut.H01135, Migut.H01194, Migut.H01369, Migut.H01382, Migut.H01431, Migut.H01432, Migut.H01515, Migut.H01538, Migut.H01560, Migut.H01581, Migut.H01584, Migut.H01622, Migut.H01635, Migut.H01636, Migut.H01652, Migut.H01686, Migut.H01687, Migut.H01840, Migut.H01943,
Migut.H01991, Migut.H02059, Migut.H02124, Migut.H02227, Migut.H02228, Migut.H02305, Migut.H02322, Migut.H02357, Migut.H02404, Migut.H02428, Migut.H02465, Migut.H02498, Migut.H02521, Migut.H02553, Migut.I00028, Migut.I00032, Migut.I00051, Migut.I00082, Migut.I00122, Migut.I00140, Migut.I00148, Migut.I00159, Migut.I00172, Migut.I00259, Migut.I00284,
Migut.I00287, Migut.I00288, Migut.I00295, Migut.I00296, Migut.I00301, Migut.I00321, Migut.I00341, Migut.I00360, Migut.I00383, Migut.I00391, Migut.I00427, Migut.I00501, Migut.I00515, Migut.I00535, Migut.I00567, Migut.I00589, Migut.I00680, Migut.I00706, Migut.I00718, Migut.I00727, Migut.I00777, Migut.I00849, Migut.I00855, Migut.I00939, Migut.I00967,
Migut.I00998, Migut.I01085, Migut.I01097, Migut.I01122, Migut.J00011, Migut.J00051, Migut.J00075, Migut.J00083, Migut.J00094, Migut.J00095, Migut.J00171, Migut.J00191, Migut.J00192, Migut.J00194, Migut.J00195, Migut.J00196, Migut.J00214, Migut.J00218, Migut.J00224, Migut.J00245, Migut.J00263, Migut.J00282, Migut.J00283, Migut.J00384, Migut.J00445,
Migut.J00456, Migut.J00457, Migut.J00471, Migut.J00479, Migut.J00485, Migut.J00543, Migut.J00620, Migut.J00709, Migut.J00860, Migut.J00883, Migut.J00887, Migut.J01035, Migut.J01094, Migut.J01106, Migut.J01110, Migut.J01131, Migut.J01141, Migut.J01152, Migut.J01185, Migut.J01256, Migut.J01283, Migut.J01351, Migut.J01418, Migut.J01556, Migut.J01660,
Migut.J01703, Migut.J01761, Migut.J01778, Migut.J01833, Migut.J01885, Migut.K00038, Migut.K00127, Migut.K00273, Migut.K00286, Migut.K00299, Migut.K00391, Migut.K00402, Migut.K00403, Migut.K00412, Migut.K00446, Migut.K00533, Migut.K00544, Migut.K00577, Migut.K00720, Migut.K00723, Migut.K00725, Migut.K00726, Migut.K00856, Migut.K00900, Migut.K00949,
Migut.K01002, Migut.K01121, Migut.K01168, Migut.K01172, Migut.K01178, Migut.K01204, Migut.K01209, Migut.K01228, Migut.K01352, Migut.K01429, Migut.L00065, Migut.L00086, Migut.L00097, Migut.L00164, Migut.L00228, Migut.L00249, Migut.L00259, Migut.L00265, Migut.L00299, Migut.L00351, Migut.L00383, Migut.L00386, Migut.L00402, Migut.L00403, Migut.L00411,
Migut.L00494, Migut.L00661, Migut.L00703, Migut.L00721, Migut.L00722, Migut.L00741, Migut.L00761, Migut.L00838, Migut.L00853, Migut.L00952, Migut.L00964, Migut.L01190, Migut.L01250, Migut.L01270, Migut.L01274, Migut.L01417, Migut.L01471, Migut.L01669, Migut.L01722, Migut.L01730, Migut.L01739, Migut.L01805, Migut.L01806, Migut.L01814, Migut.L01825,
Migut.L01827, Migut.L01829, Migut.L01854, Migut.L01955, Migut.L01959, Migut.L01971, Migut.L02028, Migut.L02029, Migut.L02030, Migut.L02038, Migut.M00046, Migut.M00125, Migut.M00139, Migut.M00149, Migut.M00206, Migut.M00258, Migut.M00274, Migut.M00284, Migut.M00313, Migut.M00318, Migut.M00347, Migut.M00389, Migut.M00390, Migut.M00430, Migut.M00514,
Migut.M00515, Migut.M00519, Migut.M00535, Migut.M00536, Migut.M00537, Migut.M00542, Migut.M00546, Migut.M00557, Migut.M00610, Migut.M00618, Migut.M00677, Migut.M00763, Migut.M00801, Migut.M00910, Migut.M00946, Migut.M00987, Migut.M00994, Migut.M01019, Migut.M01037, Migut.M01165, Migut.M01181, Migut.M01226, Migut.M01230, Migut.M01235, Migut.M01264,
Migut.M01265, Migut.M01269, Migut.M01321, Migut.M01343, Migut.M01344, Migut.M01377, Migut.M01393, Migut.M01425, Migut.M01450, Migut.M01461, Migut.M01642, Migut.M01679, Migut.M01741, Migut.M01777, Migut.M01838, Migut.M01875, Migut.N00075, Migut.N00116, Migut.N00170, Migut.N00292, Migut.N00293, Migut.N00313, Migut.N00315, Migut.N00389, Migut.N00460,
Migut.N00556, Migut.N00583, Migut.N00587, Migut.N00599, Migut.N00675, Migut.N00778, Migut.N00807, Migut.N00821, Migut.N00827, Migut.N00843, Migut.N00892, Migut.N00925, Migut.N00991, Migut.N01018, Migut.N01166, Migut.N01169, Migut.N01230, Migut.N01239, Migut.N01308, Migut.N01328, Migut.N01344, Migut.N01355, Migut.N01372, Migut.N01394, Migut.N01396,
Migut.N01402, Migut.N01466, Migut.N01487, Migut.N01559, Migut.N01584, Migut.N01656, Migut.N01660, Migut.N01796, Migut.N01808, Migut.N01832, Migut.N01941, Migut.N01958, Migut.N01959, Migut.N01964, Migut.N02024, Migut.N02059, Migut.N02065, Migut.N02073, Migut.N02087, Migut.N02177, Migut.N02224, Migut.N02248, Migut.N02259, Migut.N02273, Migut.N02289,
Migut.N02290, Migut.N02336, Migut.N02376, Migut.N02410, Migut.N02411, Migut.N02502, Migut.N02544, Migut.N02587, Migut.N02638, Migut.N02646, Migut.N02659, Migut.N02685, Migut.N02716, Migut.N02744, Migut.N02780, Migut.N02803, Migut.N02810, Migut.N02934, Migut.N02945, Migut.N03056, Migut.N03076, Migut.N03078, Migut.N03100, Migut.N03131, Migut.N03171,
Migut.N03223, Migut.N03262, Migut.N03269, Migut.N03305, Migut.N03328, Migut.N03347, Migut.N03375, Migut.O00075, Migut.O00115, Migut.O00168, Migut.O00169, Migut.O00190, Migut.O00271, Migut.O00272, Migut.O00330, Migut.O00405, Migut.O00414, Migut.O00450, Migut.O00463, Migut.O00473, Migut.O00522, Migut.O00576, Migut.O00667, Migut.O00692, Migut.O00803,
Migut.O00850, Migut.O00855, Migut.O00879, Migut.O00939, Migut.O00944, Migut.O00972
